2-deoxy-D-ribose 1-phosphate degradation in Plasmodium chabaudi chabaudi

Class: Carbohydrate degradation. Proteins placed by automatic annotation (unreviewed entries).

Other members. Genes: PCHAS_0505900 (A0A4V0K3C0)
